# Carbon fixation pathways in prokaryotes - Pseudomonas cavernae
KEGG pathway pcav00720
Organism: Pseudomonas cavernae (Prokaryotes > Bacteria > other Gammaproteobacteria > Pseudomonas)
Genes are placed on KEGG's reference pathway by orthology. The organism may not use every step.
Only part of this genome's gene assignments is listed here.
Class: Metabolism > Energy metabolism

Phosphate acetyltransferase-acetate kinase pathway, acetyl-CoA => acetate (module M00579, complete in this genome)
Step 1: Acetyl-CoA <=> Acetyl phosphate. Acetyl-CoA + Orthophosphate <=> CoA + Acetyl phosphate (R00230, EC 2.3.1.8). Catalysed by phosphate acetyltransferase: D3880_05025.
Step 2: Acetyl phosphate <=> Acetate. ATP + Acetate <=> ADP + Acetyl phosphate (R00315, EC 2.7.2.1). Catalysed by acetate kinase: D3880_05030.

Reductive citrate cycle (Arnon-Buchanan cycle) (module M00173, partly present)
Step 1: Acetyl-CoA => Pyruvate. Reaction R01196 or R10866.
Step 2: Pyruvate => Phosphoenolpyruvate. ATP + Pyruvate + H2O <=> AMP + Phosphoenolpyruvate + Orthophosphate (R00199, EC 2.7.9.2). Catalysed by pyruvate, water dikinase: D3880_10045.
Step 3: Phosphoenolpyruvate => Oxaloacetate. Orthophosphate + Oxaloacetate <=> H2O + Phosphoenolpyruvate + CO2 (R00345, EC 4.1.1.31). Catalysed by phosphoenolpyruvate carboxylase: D3880_06340.
* Alternative to steps 2-3: Pyruvate => Oxaloacetate. ATP + Pyruvate + HCO3- <=> ADP + Orthophosphate + Oxaloacetate (R00344, EC 6.4.1.1). Catalysed by pyruvate carboxylase subunit A: D3880_22240; pyruvate carboxylase subunit B: oadA (D3880_22235).
Step 4: Oxaloacetate => (S)-Malate. (S)-Malate + NAD+ <=> Oxaloacetate + NADH + H+ (R00342, EC 1.1.1.37). Catalysed by malate dehydrogenase: D3880_00865.
Step 5: (S)-Malate <=> Fumarate. (S)-Malate <=> Fumarate + H2O (R01082, EC 4.2.1.2). Catalysed by fumarate hydratase, class I: D3880_17925; fumarate hydratase, class II: D3880_15040.
Step 6: Fumarate <=> Succinate. Quinone + Succinate <=> Hydroquinone + Fumarate (R02164, EC 1.3.5.1). Catalysed by succinate dehydrogenase flavoprotein subunit: D3880_13680; succinate dehydrogenase iron-sulfur subunit: D3880_13675; succinate dehydrogenase cytochrome b subunit: sdhC (D3880_13690); succinate dehydrogenase membrane anchor subunit: sdhD (D3880_13685).
Step 7: Succinate => Succinyl-CoA. ATP + Succinate + CoA <=> ADP + Orthophosphate + Succinyl-CoA (R00405, EC 6.2.1.5). Catalysed by succinyl-CoA synthetase alpha subunit: sucD (D3880_13650); succinyl-CoA synthetase beta subunit: D3880_13655.
Step 8: Succinyl-CoA => 2-Oxoglutarate. Reaction R01197.
Step 9: 2-Oxoglutarate => Isocitrate. Isocitrate + NADP+ <=> 2-Oxoglutarate + CO2 + NADPH + H+ (R00267, EC 1.1.1.42). Catalysed by isocitrate dehydrogenase: D3880_12360.
Step 10: Isocitrate => cis-Aconitate. Isocitrate <=> cis-Aconitate + H2O (R01900, EC 4.2.1.3). Catalysed by aconitate hydratase 2 / 2-methylisocitrate dehydratase: acnB (D3880_10760); aconitate hydratase A / 2-methylisocitrate dehydratase: acnA (D3880_09795).
Step 11: cis-Aconitate => Citrate. Citrate <=> cis-Aconitate + H2O (R01325, EC 4.2.1.3). Catalysed by aconitate hydratase 2 / 2-methylisocitrate dehydratase: acnB; aconitate hydratase A / 2-methylisocitrate dehydratase: acnA.
Step 12: Citrate => (3S)-Citryl-CoA. Reaction R01322.
Step 13: (3S)-Citryl-CoA => Oxaloacetate + Acetyl-CoA. Reaction R00354.

Further reactions
* Acetyl-CoA => Malonyl-CoA. ATP + Acetyl-CoA + HCO3- <=> ADP + Orthophosphate + Malonyl-CoA (R00742, EC 6.4.1.2). Catalysed by acetyl-CoA carboxylase, biotin carboxylase subunit: accC (D3880_19900); acetyl-CoA carboxylase carboxyl transferase subunit alpha: accA (D3880_06715); acetyl-CoA carboxylase carboxyl transferase subunit beta: D3880_14685; acetyl-CoA carboxylase biotin carboxyl carrier protein: D3880_19895.
* Acetoacetyl-CoA => Acetyl-CoA. 2 Acetyl-CoA <=> CoA + Acetoacetyl-CoA (R00238, EC 2.3.1.16, 2.3.1.9). Catalysed by acetyl-CoA C-acetyltransferase: D3880_04335, D3880_04890, D3880_08465, D3880_11365, D3880_13190, D3880_17115, D3880_17185, D3880_19690.
* 10-Formyltetrahydrofolate => 5,10-Methenyltetrahydrofolate. 5,10-Methenyltetrahydrofolate + H2O <=> 10-Formyltetrahydrofolate + H+ (R01655, EC 3.5.4.9). Catalysed by methylenetetrahydrofolate dehydrogenase (NADP+) / methenyltetrahydrofolate cyclohydrolase: folD (D3880_10810).
* 5,10-Methenyltetrahydrofolate => 5,10-Methylenetetrahydrofolate. 5,10-Methylenetetrahydrofolate + NADP+ <=> 5,10-Methenyltetrahydrofolate + NADPH (R01220, EC 1.5.1.5). Catalysed by methylenetetrahydrofolate dehydrogenase (NADP+) / methenyltetrahydrofolate cyclohydrolase: folD.
* 5,10-Methylenetetrahydrofolate => 5-Methyltetrahydrofolate. 5-Methyltetrahydrofolate + NAD+ <=> 5,10-Methylenetetrahydrofolate + NADH + H+ (R07168, EC 1.5.1.54). Catalysed by methylenetetrahydrofolate reductase (NADH): metF (D3880_01605).
* Acetate => Acetyl-CoA. ATP + Acetate + CoA <=> AMP + Diphosphate + Acetyl-CoA (R00235, EC 6.2.1.1). Catalysed by acetyl-CoA synthetase: acs (D3880_04345), acs (D3880_07770), D3880_11355.

Modules complete in this genome
* Phosphate acetyltransferase-acetate kinase pathway, acetyl-CoA => acetate (M00579)
